A KEGG organism pathway
Organism: Brumicola nitratireducens (Prokaryotes > Bacteria > other Gammaproteobacteria > Brumicola)
Genes are placed on KEGG's reference pathway by orthology. The organism may not use every step.

## Genes
  fliE (GNIT_2366): Flagellar hook-basal body protein [K02408]
  fliF (GNIT_2365): flagellar MS-ring protein [K02409]
  fliG (GNIT_2364): flagellar motor switch protein G [K02410]
  fliH (GNIT_2363): flagellar assembly protein H [K02411]
  fliI (GNIT_2362): flagellum-specific ATP synthase [K02412; EC 7.4.2.8]
  fliJ (GNIT_2361): flagellar export protein FliJ [K02413]
  GNIT_2360: hypothetical protein [K02414]
  fliL (GNIT_0067): flagellar basal body-associated protein FliL-like protein [K02415]
  fliL (GNIT_2359): flagellar basal body-associated protein FliL [K02415]
  fliM (GNIT_2358): flagellar motor switch protein FliM [K02416]
  fliNY (GNIT_2357): flagellar motor switch protein [K02417]
  fliOZ (GNIT_2356): polar flagellar assembly protein FliO [K02418]
  fliP (GNIT_2355): flagellar biosynthesis protein FliP [K02419]
  fliQ (GNIT_2354): flagellar biosynthesis [K02420]
  fliR (GNIT_2353): flagellar biosynthesis protein FliR [K02421]
  flhA (GNIT_2350): flagellar biosynthesis protein FlhA [K02400]
  flhB (GNIT_2352): flagellar biosynthetic protein FlhB [K02401]
  flgA (GNIT_2422): flagellar basal body P-ring biosynthesis protein FlgA [K02386]
  flgB (GNIT_2419): flagellar basal-body rod protein FlgB [K02387]
  flgC (GNIT_2418): flagellar basal-body rod protein FlgC [K02388]
  flgD (GNIT_2417): flagellar basal body rod modification protein [K02389]
  flgE (GNIT_2416): flagellar hook protein FlgE [K02390]
  flgF (GNIT_2414): flagellar basal-body rod protein FlgF [K02391]
  flgG (GNIT_2413): flagellar basal body rod protein FlgG [K02392]
  flgH (GNIT_2412): flagellar basal body L-ring protein [K02393]
  flgI (GNIT_2411): flagellar basal body P-ring protein [K02394]
  flgJ (GNIT_2410): putative flagellar biosynthesis [K02395]
  flgK (GNIT_2409): flagellar hook-associated protein FlgK [K02396]
  flgL (GNIT_2408): flagellar hook-associated protein FlgL [K02397]
  GNIT_2425: hypothetical protein [K09860]
  GNIT_0642: sodium-type flagellar motor component [K21217]
  GNIT_2266: sodium-type flagellar protein MotY [K21218]
  fliC (GNIT_2370): flagellin [K02406]
  GNIT_2399: flagellin-like protein [K02406]
  fliC (GNIT_2401): flagellin-like protein [K02406]
  fliC (GNIT_2402): flagellin-like protein [K02406]
  GNIT_2403: flagellin-like protein [K02406]
  fliD (GNIT_2397): flagellar hook-associated 2-like protein [K02407]
  fliS (GNIT_2396): flagellar protein FliS [K02422]
  motA (GNIT_1115): flagellar motor protein PomA [K02556]
  motB (GNIT_1116): flagellar motor protein MotB [K02557]
  flgM (GNIT_2423): negative regulator of flagellin synthesis FlgM [K02398]
  flgN (GNIT_2424): FlgN [K02399]
  rpoD (GNIT_2825): RNA polymerase sigma factor [K03086]
  flrA (GNIT_2369): polar flagellar protein FlaK [K10941]
  rpoN (GNIT_0886): RNA polymerase sigma-54 factor [K03092]
  flrC (GNIT_2367): flagellar regulatory protein C [K10943]
  fliA (GNIT_2347): flagellar biosynthesis sigma factor [K02405]

This pathway is Flagellar assembly - Brumicola nitratireducens.
KEGG pathway gni02040
Class: Cellular Processes > Cell motility
